Thymidylate biosynthesis in Laceyella sacchari FBKL4.010

Genome GCA_002893785.1 (Bacilli); 4 of 7 orthologous groups present.

- Dcd, dCTP deaminase (COG0717; EC 3.5.4.13): C1X05_12215 (AUS09505.1, 185 aa)
  dCTP + H2O + H(+) = dUTP + NH4(+)
- Dut, dUTP pyrophosphatase (dUTPase) (COG0756; EC 3.6.1.23): C1X05_09830 (AUS09122.1, 147 aa)
  dUTP + H2O = dUMP + diphosphate + H(+)
- ThyX, Thymidylate synthase, FAD-dependent (COG1351; EC 2.1.1.148): C1X05_02935 (AUS07884.1, 498 aa)
  dUMP + (6R)-5,10-methylene-5,6,7,8-tetrahydrofolate + NADPH + H(+) = dTMP + (6S)-5,6,7,8-tetrahydrofolate + NADP(+)
- Tmk, Thymidylate kinase (COG0125; EC 2.7.4.9): C1X05_00690 (AUS07514.1, 211 aa), C1X05_05150 (AUS08272.1, 146 aa), C1X05_05165 (AUS08275.1, 201 aa)
  dTMP + ATP = dTDP + ADP
Not found in this genome: NrdD (COG1328), Dut2 (COG4508), ThyA (COG0207)
